MapMan bin: Protein translocation > mitochondrion > inner mitochondrion membrane TIM22 insertion system > Tim13 component
Species: Cyanidioschyzon merolae
Database: MapMan bin assignment (Mercator4 X4, Ensembl Plants 39)
Identifier: 23.2.4.5
Parent bin: Protein translocation > mitochondrion > inner mitochondrion membrane TIM22 insertion system

Genes assigned to this bin (1):
- CYME_CMB148C (probable mitochondrial intermembrane space complex subunit Tim13)
